# Pentose and glucuronate interconversions - Levilactobacillus suantsaii
KEGG pathway lsua00040
Organism: Levilactobacillus suantsaii (Prokaryotes > Bacteria > Bacilli > Levilactobacillus)
Derived from the reference map by orthology, which does not show that the pathway is active here.
Only part of this genome's gene assignments is listed here.
Class: Metabolism > Carbohydrate metabolism

[Glucuronate degradation, glucuronate => pyruvate + glyceraldehyde-3P (module M00061, partly present)]
Step 1: D-Glucuronate <=> D-Fructuronate (R01482, EC 5.3.1.12). Catalysed by glucuronate isomerase: uxaC (H3M12_02065), uxaC (H3M12_02135).
Step 2: D-Fructuronate <=> D-Mannonate. D-Mannonate + NAD+ <=> D-Fructuronate + NADH + H+ (R02454, EC 1.1.1.57). Catalysed by fructuronate reductase: H3M12_02115.
Step 3: D-Mannonate <=> 2-Dehydro-3-deoxy-D-gluconate. D-Mannonate <=> 2-Dehydro-3-deoxy-D-gluconate + H2O (R05606, EC 4.2.1.8). Catalysed by mannonate dehydratase: uxuA (H3M12_02090).
Step 4: 2-Dehydro-3-deoxy-D-gluconate <=> 2-Dehydro-3-deoxy-6-phospho-D-gluconate. ATP + 2-Dehydro-3-deoxy-D-gluconate <=> ADP + 2-Dehydro-3-deoxy-6-phospho-D-gluconate (R01541, EC 2.7.1.45). Catalysed by 2-dehydro-3-deoxygluconokinase: H3M12_02085.
Step 5: 2-Dehydro-3-deoxy-6-phospho-D-gluconate <=> Pyruvate + D-Glyceraldehyde 3-phosphate. Reaction R05605.

[Further reactions]
beta-D-Glucuronoside => D-Glucuronate. H2O + beta-D-Glucuronoside <=> D-Glucuronate + Alcohol (R01478, EC 3.2.1.31). Catalysed by beta-glucuronidase: uidA (H3M12_00950), uidA (H3M12_06150).
Xylitol <=> D-Xylulose. Xylitol + NAD+ <=> D-Xylulose + NADH + H+ (R01896, EC 1.1.1.14). Catalysed by L-iditol 2-dehydrogenase: H3M12_03225.
D-Xylulose <=> D-Xylulose 5-phosphate. ATP + D-Xylulose <=> ADP + D-Xylulose 5-phosphate (R01639, EC 2.7.1.17). Catalysed by xylulokinase: xylB (H3M12_01575).
D-Glucose 1-phosphate => UDP-glucose. UTP + D-Glucose 1-phosphate <=> Diphosphate + UDP-glucose (R00289, EC 2.7.7.9). Catalysed by UTP--glucose-1-phosphate uridylyltransferase: galU (H3M12_06405).
D-Galacturonate <=> D-Tagaturonate (R01983, EC 5.3.1.12). Catalysed by glucuronate isomerase: uxaC.
D-Xylose <=> D-Xylulose (R01432, EC 5.3.1.5). Catalysed by xylose isomerase: xylA (H3M12_01580).
2-Dehydro-3-deoxy-D-gluconate <=> (4S)-4,6-Dihydroxy-2,5-dioxohexanoate. 2-Dehydro-3-deoxy-D-gluconate + NAD+ <=> (4S)-4,6-Dihydroxy-2,5-dioxohexanoate + NADH + H+ (R01542, EC 1.1.1.127). Catalysed by 2-dehydro-3-deoxy-D-gluconate 5-dehydrogenase: H3M12_02400.
D-Tagaturonate <=> D-Fructuronate (R11624, EC 5.1.2.7). Catalysed by tagaturonate epimerase: H3M12_02070.
D-Ribulose 5-phosphate <=> D-Xylulose 5-phosphate (R01529, EC 5.1.3.1). Catalysed by ribulose-phosphate 3-epimerase: H3M12_09860.
L-Arabinose <=> L-Ribulose (R01761, EC 5.3.1.4). Catalysed by L-arabinose isomerase: araA (H3M12_01635), araA (H3M12_11570).
L-Ribulose 5-phosphate <=> D-Xylulose 5-phosphate (R05850, EC 5.1.3.4). Catalysed by L-ribulose-5-phosphate 4-epimerase: H3M12_01630, H3M12_11575.
